Organism: Candidatus Symbiobacter mobilis CR. Proteins placed by automatic annotation (unreviewed entries).

Sub-pathway: L-glutamate 5-semialdehyde from L-glutamate
Step 1 of 2: glutamate 5-kinase (EC 2.7.2.11). Genes: proB (Cenrod_2530, U5NEK2)
  L-glutamate + ATP = L-glutamyl 5-phosphate + ADP [RHEA:14877]
Step 2 of 2: glutamate-5-semialdehyde dehydrogenase (EC 1.2.1.41). Genes: proA (Cenrod_2115, U5N9E4)
  L-glutamate 5-semialdehyde + phosphate + NADP(+) = L-glutamyl 5-phosphate + NADPH + H(+) [RHEA:19541]

Sub-pathway: L-proline from L-glutamate 5-semialdehyde
Step 1 of 1: pyrroline-5-carboxylate reductase (EC 1.5.1.2). Genes: proC (Cenrod_0723, U5N6D8)
  L-proline + NADP(+) = (S)-1-pyrroline-5-carboxylate + NADPH + 2 H(+) [RHEA:14109]
  L-proline + NAD(+) = (S)-1-pyrroline-5-carboxylate + NADH + 2 H(+) [RHEA:14105]

Pathway: L-proline biosynthesis (amino-acid biosynthesis) in Candidatus Symbiobacter mobilis CR.
